Organism: Candidatus Pelagibacter giovannonii. Proteins placed by automatic annotation (unreviewed entries).

Member: L-erythrulose-1-phosphate isomerase (EC 5.3.1.33). Genes: E5R92_01355 (A0A6H1Q0T7)
  L-erythrulose 1-phosphate = D-erythrulose 4-phosphate [RHEA:49588]

Pathway: erythritol degradation (carbohydrate metabolism) in Candidatus Pelagibacter giovannonii.
